A KEGG organism pathway
Organism: Planococcus faecalis (Prokaryotes > Bacteria > Bacilli > Planococcus)
The steps and any description are KEGG's general ones. This genome's genes are matched to them by orthology.

Reaction sequence 1
Step 1: Pyruvate + Thiamin diphosphate => 2-(alpha-Hydroxyethyl)thiamine diphosphate. Pyruvate + Thiamin diphosphate <=> 2-(alpha-Hydroxyethyl)thiamine diphosphate + CO2 (R00014, EC 1.2.4.1). Catalysed by pyruvate dehydrogenase E1 component subunit alpha: AJGP001_11985; pyruvate dehydrogenase E1 component subunit beta: AJGP001_11980.
Step 2: 2-(alpha-Hydroxyethyl)thiamine diphosphate + Enzyme N6-(lipoyl)lysine <=> [Dihydrolipoyllysine-residue acetyltransferase] S-acetyldihydrolipoyllysine + Thiamin diphosphate (R03270, EC 1.2.4.1). Catalysed by pyruvate dehydrogenase E1 component subunit alpha: AJGP001_11985; pyruvate dehydrogenase E1 component subunit beta: AJGP001_11980.
Step 3: [Dihydrolipoyllysine-residue acetyltransferase] S-acetyldihydrolipoyllysine <=> Acetyl-CoA + Enzyme N6-(dihydrolipoyl)lysine. Acetyl-CoA + Enzyme N6-(dihydrolipoyl)lysine <=> CoA + [Dihydrolipoyllysine-residue acetyltransferase] S-acetyldihydrolipoyllysine (R02569, EC 2.3.1.12). Catalysed by pyruvate dehydrogenase E2 component (dihydrolipoyllysine-residue acetyltransferase): AJGP001_11975.
  Alternative to steps 1-3: Pyruvate => Acetyl-CoA. Pyruvate + CoA + NAD+ <=> Acetyl-CoA + CO2 + NADH + H+ (R00209, EC 1.2.1.104). Catalysed by pyruvate dehydrogenase E1 component subunit alpha: AJGP001_11985; pyruvate dehydrogenase E1 component subunit beta: AJGP001_11980; dihydrolipoyl dehydrogenase: AJGP001_08025, AJGP001_11970; pyruvate dehydrogenase E2 component (dihydrolipoyllysine-residue acetyltransferase): AJGP001_11975.
Step 4: Enzyme N6-(dihydrolipoyl)lysine <=> Enzyme N6-(lipoyl)lysine. Enzyme N6-(dihydrolipoyl)lysine + NAD+ <=> Enzyme N6-(lipoyl)lysine + NADH + H+ (R07618, EC 1.8.1.4). Catalysed by dihydrolipoyl dehydrogenase: AJGP001_08025, AJGP001_11970.

Further reactions
  Oxaloacetate <=> (S)-Malate. (S)-Malate + NAD+ <=> Oxaloacetate + NADH + H+ (R00342, EC 1.1.1.37). Catalysed by malate dehydrogenase: AJGP001_06760.
  Phosphoenolpyruvate => Pyruvate. ATP + Pyruvate <=> ADP + Phosphoenolpyruvate (R00200, EC 2.7.1.40). Catalysed by pyruvate kinase: AJGP001_06740.
  Pyruvate => Acetyl phosphate. Pyruvate + Orthophosphate + Oxygen <=> Acetyl phosphate + Hydrogen peroxide + CO2 (R00207, EC 1.2.3.3). Catalysed by pyruvate oxidase: AJGP001_08655.
  Acetate <=> Acetyl adenylate. ATP + Acetate <=> Diphosphate + Acetyl adenylate (R00316, EC 6.2.1.1). Catalysed by acetyl-CoA synthetase: AJGP001_06545, AJGP001_06610.
  Acetyl adenylate <=> Acetyl-CoA. Acetyl adenylate + CoA <=> AMP + Acetyl-CoA (R00236, EC 6.2.1.1). Catalysed by acetyl-CoA synthetase: AJGP001_06545, AJGP001_06610.
  Acetyl-CoA => Acetoacetyl-CoA. 2 Acetyl-CoA <=> CoA + Acetoacetyl-CoA (R00238, EC 2.3.1.9). Catalysed by acetyl-CoA C-acetyltransferase: AJGP001_10595, AJGP001_14065.
  Acetyl-CoA => (S)-Malate. (S)-Malate + CoA <=> Acetyl-CoA + H2O + Glyoxylate (R00472, EC 2.3.3.9). Catalysed by malate synthase: AJGP001_12775.
  (S)-Malate <=> Pyruvate. (S)-Malate + NAD+ <=> Pyruvate + CO2 + NADH + H+ (R00214, EC 1.1.1.38). Catalysed by malate dehydrogenase (oxaloacetate-decarboxylating): AJGP001_12850.
  Pyruvate => Oxaloacetate. ATP + Pyruvate + HCO3- <=> ADP + Orthophosphate + Oxaloacetate (R00344, EC 6.4.1.1). Catalysed by pyruvate carboxylase: AJGP001_11890.
  Acetate <=> Acetyl-CoA. Succinyl-CoA + Acetate <=> Acetyl-CoA + Succinate (R10343, EC 2.8.3.18). Catalysed by succinyl-CoA:acetate CoA-transferase: AJGP001_15610, AJGP001_15620.
  Acetyl-CoA => Malonyl-CoA. ATP + Acetyl-CoA + HCO3- <=> ADP + Orthophosphate + Malonyl-CoA (R00742, EC 6.4.1.2). Catalysed by acetyl-CoA carboxylase, biotin carboxylase subunit: AJGP001_07935, AJGP001_11765; acetyl-CoA carboxylase carboxyl transferase subunit alpha: AJGP001_06730; acetyl-CoA carboxylase carboxyl transferase subunit beta: AJGP001_06725; acetyl-CoA carboxylase biotin carboxyl carrier protein: AJGP001_07930, AJGP001_11760.
  Acetyl-CoA => alpha-Isopropylmalate. alpha-Isopropylmalate + CoA <=> Acetyl-CoA + 3-Methyl-2-oxobutanoic acid + H2O (R01213, EC 2.3.3.13). Catalysed by 2-isopropylmalate synthase: AJGP001_00645.
  (R)-Lactate => Pyruvate. (R)-Lactate + 2 Ferricytochrome c <=> Pyruvate + 2 Ferrocytochrome c + 2 H+ (R00197, EC 1.1.2.4). Catalysed by D-lactate dehydrogenase (cytochrome): AJGP001_03900.
  Oxaloacetate <=> Phosphoenolpyruvate. ATP + Oxaloacetate <=> ADP + Phosphoenolpyruvate + CO2 (R00341, EC 4.1.1.49). Catalysed by phosphoenolpyruvate carboxykinase (ATP): AJGP001_06175.
  Phosphoenolpyruvate => Pyruvate. Nucleoside triphosphate + Pyruvate <=> NDP + Phosphoenolpyruvate (R02320, EC 2.7.1.40). Catalysed by pyruvate kinase: AJGP001_06740.
  (S)-Malate <=> Fumarate. (S)-Malate <=> Fumarate + H2O (R01082, EC 4.2.1.2). Catalysed by fumarate hydratase subunit alpha: AJGP001_14960; fumarate hydratase subunit beta: AJGP001_14955; fumarate hydratase, class II: AJGP001_02165.
  (S)-Malate <=> Oxaloacetate. (S)-Malate + FAD <=> Oxaloacetate + FADH2 (R01257, EC 1.1.5.4). Catalysed by malate dehydrogenase (quinone): AJGP001_16950.
  Acetaldehyde <=> Acetate. Acetaldehyde + NAD+ + H2O <=> Acetate + NADH + H+ (R00710, EC 1.2.1.3). Catalysed by aldehyde dehydrogenase (NAD+): AJGP001_04525, AJGP001_12240.
  Acetaldehyde <=> Acetate. Acetaldehyde + NADP+ + H2O <=> Acetate + NADPH + H+ (R00711, EC 1.2.1.-). Catalysed by aldehyde dehydrogenase: AJGP001_15335.
  Ethanol <=> Acetaldehyde. Ethanol + NAD+ <=> Acetaldehyde + NADH + H+ (R00754, EC 1.1.1.1). Catalysed by S-(hydroxymethyl)glutathione dehydrogenase / alcohol dehydrogenase: AJGP001_09570, AJGP001_14435.
  (R)-S-Lactoylglutathione => (R)-Lactate. (R)-S-Lactoylglutathione + H2O <=> Glutathione + (R)-Lactate (R01736, EC 3.1.2.6). Catalysed by hydroxyacylglutathione hydrolase: AJGP001_07830.
  Methylglyoxal => Pyruvate. Methylglyoxal + NAD+ + H2O <=> Pyruvate + NADH + H+ (R00203, EC 1.2.1.22). Catalysed by lactaldehyde dehydrogenase / glycolaldehyde dehydrogenase: AJGP001_02170.
  Methylglyoxal <=> (S)-Lactaldehyde. (S)-Lactaldehyde + NADP+ <=> Methylglyoxal + NADPH + H+ (R02260, EC 1.1.1.283). Catalysed by methylglyoxal/glyoxal reductase: AJGP001_05175.
  (S)-Lactaldehyde => (S)-Lactate. (S)-Lactaldehyde + NAD+ + H2O <=> (S)-Lactate + NADH + H+ (R01446, EC 1.2.1.22). Catalysed by lactaldehyde dehydrogenase / glycolaldehyde dehydrogenase: AJGP001_02170.
  (R)-S-Lactoylglutathione <=> Methylglyoxal. (R)-S-Lactoylglutathione <=> Glutathione + Methylglyoxal (R02530, EC 4.4.1.5). Catalysed by lactoylglutathione lyase: AJGP001_16215.

Other genes on the map
  AJGP001_12500: hypothetical protein [K29029; EC 5.3.2.2]

Compounds on the reference map, across all species
Pyruvate; Acetyl-CoA; Acetate; Oxaloacetate; Succinate; Formate; Thiamin diphosphate; Phosphoenolpyruvate; Malonyl-CoA; Acetaldehyde; Fumarate; (S)-Malate; (S)-Lactate; Acetyl phosphate; (R)-Lactate; Acetoacetyl-CoA; (S)-Lactaldehyde; Ethanol; Methylglyoxal; (R)-Lactaldehyde; (R)-2-Hydroxybutane-1,2,4-tricarboxylate; (R)-2-Ethylmalate; alpha-Isopropylmalate; Acetylenedicarboxylate; (R)-S-Lactoylglutathione; 2-Hydroxyethylenedicarboxylate; 2-(alpha-Hydroxyethyl)thiamine diphosphate; Acetyl adenylate; 2-Propylmalate; Enzyme N6-(lipoyl)lysine; Enzyme N6-(dihydrolipoyl)lysine; [Dihydrolipoyllysine-residue acetyltransferase] S-acetyldihydrolipoyllysine

The pathway described above: Pyruvate metabolism - Planococcus faecalis
KEGG pathway pfae00620
Class: Metabolism > Carbohydrate metabolism

Modules complete in this genome
  Pyruvate oxidation, pyruvate => acetyl-CoA (M00307)

Related pathways
  Glycolysis / Gluconeogenesis; Citrate cycle (TCA cycle); Fatty acid biosynthesis; Alanine, aspartate and glutamate metabolism; Glycine, serine and threonine metabolism; Valine, leucine and isoleucine biosynthesis; Lysine biosynthesis; Glyoxylate and dicarboxylate metabolism; Propanoate metabolism; Butanoate metabolism; Nicotinate and nicotinamide metabolism
